AMP biosynthesis via de novo pathway in Cryobacterium glaciale

Class: Purine metabolism. Proteins placed by automatic annotation (unreviewed entries).

Sub-pathway: AMP from IMP
Step 1 of 2: adenylosuccinate synthase (EC 6.3.4.4). Genes: purA (E3O06_06175, A0A4R8V1Y7)
  IMP + L-aspartate + GTP = N(6)-(1,2-dicarboxyethyl)-AMP + GDP + phosphate + 2 H(+) [RHEA:15753]
